# Cysteine and methionine metabolism - Natronosalvus halobius
KEGG pathway halv00270
Organism: Natronosalvus halobius (Prokaryotes > Archaea > Methanobacteriota > Natronosalvus)
The steps and any description are KEGG's general ones. This genome's genes are matched to them by orthology.
Class: Metabolism > Amino acid metabolism

## Methionine biosynthesis, aspartate => homoserine => methionine (module M00017, partly present)
(1) L-Aspartate => 4-Phospho-L-aspartate. ATP + L-Aspartate <=> ADP + 4-Phospho-L-aspartate (R00480, EC 2.7.2.4). Catalysed by aspartate kinase: NGM15_10700.
(2) 4-Phospho-L-aspartate => L-Aspartate 4-semialdehyde. L-Aspartate 4-semialdehyde + Orthophosphate + NADP+ <=> 4-Phospho-L-aspartate + NADPH + H+ (R02291, EC 1.2.1.11). Catalysed by aspartate-semialdehyde dehydrogenase: asd (NGM15_04945).
(3) L-Aspartate 4-semialdehyde <=> L-Homoserine. L-Homoserine + NAD+ <=> L-Aspartate 4-semialdehyde + NADH + H+ (R01773, EC 1.1.1.3). Catalysed by homoserine dehydrogenase: NGM15_01480. Alternatively: L-Homoserine + NADP+ <=> L-Aspartate 4-semialdehyde + NADPH + H+ (R01775, EC 1.1.1.3). Catalysed by homoserine dehydrogenase: NGM15_01480.
(4) L-Homoserine <=> O-Succinyl-L-homoserine. Succinyl-CoA + L-Homoserine <=> CoA + O-Succinyl-L-homoserine (R01777, EC 2.3.1.46). Catalysed by homoserine O-acetyltransferase/O-succinyltransferase: metX (NGM15_11980).
(5) O-Succinyl-L-homoserine => L-Cystathionine. Reaction R03260. No gene is listed for this step.
(6) From the product of step 3: L-Homoserine => O-Phospho-L-homoserine. ATP + L-Homoserine <=> ADP + O-Phospho-L-homoserine (R01771, EC 2.7.1.39). Catalysed by homoserine kinase: NGM15_11255.
(7) O-Phospho-L-homoserine => L-Cystathionine. Reaction R13363. No gene is listed for this step.
(8) L-Cystathionine => L-Homocysteine. Reaction R01286. No gene is listed for this step.
(9) L-Homocysteine => L-Methionine. 5-Methyltetrahydropteroyltri-L-glutamate + L-Homocysteine <=> Tetrahydropteroyltri-L-glutamate + L-Methionine (R04405, EC 2.1.1.14). Catalysed by 5-methyltetrahydropteroyltriglutamate--homocysteine methyltransferase: NGM15_04935, NGM15_04940, NGM15_00715, NGM15_02690.

## Methionine degradation (module M00035, partly present)
(1) L-Methionine => S-Adenosyl-L-methionine. Orthophosphate + Diphosphate + S-Adenosyl-L-methionine <=> ATP + L-Methionine + H2O (R00177, EC 2.5.1.6). Catalysed by S-adenosylmethionine synthetase: NGM15_03005.
(2) S-Adenosyl-L-methionine => S-Adenosyl-L-homocysteine. S-Adenosyl-L-methionine + DNA cytosine <=> S-Adenosyl-L-homocysteine + 5-Methylcytosine in DNA (R04858, EC 2.1.1.37). Catalysed by DNA (cytosine-5)-methyltransferase 1: NGM15_08010.
(3) S-Adenosyl-L-homocysteine => L-Homocysteine. S-Adenosyl-L-homocysteine + H2O <=> Adenosine + L-Homocysteine (R00192, EC 3.13.2.1). Catalysed by adenosylhomocysteinase: NGM15_11300, NGM15_18070.
(4) L-Serine + L-Homocysteine => L-Cystathionine. Reaction R01290. No gene is listed for this step.

## Further reactions
- 5'-Methylthioadenosine => S-Methyl-5-thio-D-ribose 1-phosphate. 5'-Methylthioadenosine + Orthophosphate <=> Adenine + S-Methyl-5-thio-D-ribose 1-phosphate (R01402, EC 2.4.2.28). Catalysed by 5'-methylthioadenosine phosphorylase: mtnP (NGM15_08300).
- L-Cystathionine <=> L-Cysteine. L-Cystathionine + H2O <=> L-Cysteine + Ammonia + 2-Oxobutanoate (R01001, EC 4.4.1.1). Catalysed by cystathionine gamma-lyase: NGM15_06050, NGM15_04900.
- O-Acetyl-L-serine + Hydrogen sulfide => L-Cysteine. O-Acetyl-L-serine + Hydrogen sulfide <=> L-Cysteine + Acetate (R00897, EC 2.5.1.47). Catalysed by cysteine synthase: NGM15_05370, NGM15_07180.
- Methanethiol => L-Methionine. O-Acetyl-L-homoserine + Methanethiol <=> L-Methionine + Acetate (R00651, EC 2.5.1.49). Catalysed by O-acetylhomoserine (thiol)-lyase: NGM15_03475, NGM15_11985.
- 5'-Methylthioadenosine => 5'-S-Methyl-5'-thioinosine. 5'-Methylthioadenosine + H2O <=> 5'-S-Methyl-5'-thioinosine + Ammonia (R09660, EC 3.5.4.31). Catalysed by 5-methylthioadenosine/S-adenosylhomocysteine deaminase: NGM15_11310, NGM15_09875.
- S-Inosyl-L-homocysteine => S-Adenosyl-L-homocysteine. S-Adenosyl-L-homocysteine + H2O <=> S-Inosyl-L-homocysteine + Ammonia (R00193, EC 3.5.4.28). Catalysed by 5-methylthioadenosine/S-adenosylhomocysteine deaminase: NGM15_11310, NGM15_09875.
- L-Homoserine => O-Acetyl-L-homoserine. Acetyl-CoA + L-Homoserine <=> CoA + O-Acetyl-L-homoserine (R01776, EC 2.3.1.31). Catalysed by homoserine O-acetyltransferase/O-succinyltransferase: metX.
- O-Acetyl-L-homoserine => L-Homocysteine. O-Acetyl-L-homoserine + Hydrogen sulfide <=> L-Homocysteine + Acetate (R01287, EC 2.5.1.49). Catalysed by O-acetylhomoserine (thiol)-lyase: NGM15_03475, NGM15_11985.
- O-Acetyl-L-homoserine => L-Homocysteine. O-Acetyl-L-homoserine + Thiosulfate + Thioredoxin + H+ <=> L-Homocysteine + Sulfite + Thioredoxin disulfide + Acetate (R02026). Catalysed by O-acetylhomoserine (thiol)-lyase: NGM15_03475, NGM15_11985.
- 2-Oxobutanoate <=> (S)-2-Aminobutanoate. (S)-2-Aminobutanoate + 2-Oxoglutarate <=> 2-Oxobutanoate + L-Glutamate (R10991, EC 2.6.1.42). Catalysed by branched-chain amino acid aminotransferase: NGM15_01765, NGM15_06805.
- L-Cysteine <=> Pyruvate. L-Cysteine + H2O <=> Hydrogen sulfide + Pyruvate + Ammonia (R00782, EC 4.4.1.1). Catalysed by cystathionine gamma-lyase: NGM15_06050, NGM15_04900.
- 3-Sulfino-L-alanine => 3-Sulfinylpyruvate. 3-Sulfino-L-alanine + 2-Oxoglutarate <=> 3-Sulfinylpyruvate + L-Glutamate (R02619, EC 2.6.1.1). Catalysed by aspartate aminotransferase: NGM15_02980, NGM15_07910, NGM15_08810.
- Mercaptopyruvate => Pyruvate. Mercaptopyruvate + Thioredoxin <=> Hydrogen sulfide + Pyruvate + Thioredoxin disulfide (R03105, EC 2.8.1.2). Catalysed by thiosulfate/3-mercaptopyruvate sulfurtransferase: NGM15_10770, NGM15_10775.
- L-Cysteine <=> Mercaptopyruvate. L-Cysteine + 2-Oxoglutarate <=> Mercaptopyruvate + Glutamate (R00896, EC 2.6.1.1). Catalysed by aspartate aminotransferase: NGM15_02980, NGM15_07910, NGM15_08810.
- L-Cysteate <=> 3-Sulfopyruvate. L-Cysteate + 2-Oxoglutarate <=> 3-Sulfopyruvate + L-Glutamate (R02433, EC 2.6.1.1). Catalysed by aspartate aminotransferase: NGM15_02980, NGM15_07910, NGM15_08810.
- L-Cystine => Thiocysteine. L-Cystine + H2O <=> Pyruvate + Ammonia + Thiocysteine (R02408, EC 4.4.1.1). Catalysed by cystathionine gamma-lyase: NGM15_06050, NGM15_04900.
- 3-Phosphonooxypyruvate <=> 3-Phospho-D-glycerate. 3-Phospho-D-glycerate + NAD+ <=> 3-Phosphonooxypyruvate + NADH + H+ (R01513, EC 1.1.1.95). Catalysed by D-3-phosphoglycerate dehydrogenase / 2-oxoglutarate reductase: serA (NGM15_13570).
- O-Phospho-L-serine => L-Cysteine. O-Phospho-L-serine + Hydrogen sulfide <=> L-Cysteine + Orthophosphate (R07274, EC 2.5.1.47). Catalysed by cysteine synthase: NGM15_05370, NGM15_07180.
- (2R)-3-Sulfolactate <=> 3-Sulfopyruvate. (2R)-3-Sulfolactate + NAD+ <=> 3-Sulfopyruvate + NADH + H+ (R07136, EC 1.1.1.37). Catalysed by malate dehydrogenase: mdh (NGM15_14710).
